# Regulation of actin cytoskeleton - Pelodiscus sinensis (Chinese soft-shelled turtle)
KEGG pathway pss04810
Organism: Pelodiscus sinensis (Chinese soft-shelled turtle) (Eukaryotes > Animals > Reptiles > Testudines)
Genes are placed on KEGG's reference pathway by orthology. The organism may not use every step.
Class: Cellular Processes > Cell motility

[Interactions and regulation (reference wiring, genes placed by orthology)]
  1-Acyl-sn-glycerol 3-phosphate activates LPAR1 group (LPAR1, LPAR2, LPAR4, LPAR5, 102453320 [LPAR1]).
  LPAR1 group activates GNA12/GNA13.
  GNA12/GNA13 activates ARHGEF12.
  ARHGEF12 activates RHOA/102458580 [RHOA].
  RHOA/102458580 [RHOA] activates ROCK1/ROCK2 and DIAPH1/DIAPH2.
  RHOA/102458580 [RHOA] inhibits RAC1/RAC2/RAC3.
  RAC1/RAC2/RAC3 activates IQGAP1/IQGAP3/IQGAP2, BAIAP2 and PAK1 group (PAK1, PAK2, PAK3, PAK4, PAK5, PAK6).
  RAC1/RAC2/RAC3 inhibits the complex of ABI2 + NCKAP1L/NCKAP1 + CYFIP1/CYFIP2.
  PAK1 group phosphorylates ARHGEF6/ARHGEF7 and LIMK1/LIMK2.
  PAK1 group inhibits MYLK4/MYLK3/MYLK by phosphorylation.
  ARHGEF6/ARHGEF7 activates GIT1 and RAC1/RAC2/RAC3.
  ARHGEF6/ARHGEF7 inhibits ARHGEF12.
  GIT1 inhibits PXN.
  MYLK4/MYLK3/MYLK phosphorylates MYL2 group (MYL2, MYL5, MYL7, MYL9, MYL10, MYL11, 102457934 [MYL12], 102459140 [MYL12]).
  LIMK1/LIMK2 inhibits CFL2/CFL1 by phosphorylation.
  The complex of ABI2 + NCKAP1L/NCKAP1 + CYFIP1/CYFIP2 inhibits the complex of WASF1 + 142830980 [C3ORF10].
  The complex of WASF1 + 142830980 [C3ORF10] activates ACTR2 group (ACTR2, ACTR3B, ACTR3, ARPC1A, ARPC1B, ARPC2, ARPC3, ARPC4, ARPC5, ARPC5L, 102461661 [ACTR2]).
  BAIAP2 activates WASF2.
  WASF2 activates ACTR2 group.
  ROCK1/ROCK2 activates MYL2 group.
  ROCK1/ROCK2 phosphorylates SLC9A1, PIP5K1A group (PIP5K1A, PIP5K1C, PIP5K1B, PIP4K2A, PIP4K2C, PIP4K2B, PIKFYVE) and LIMK1/LIMK2.
  ROCK1/ROCK2 inhibits PPP1CC group (PPP1CC, PPP1CA, PPP1CB, PPP1R12A, PPP1R12B, 102449920 [PPP1C]) by phosphorylation.
  PIP5K1A group is linked to VCL and ACTN4/ACTN1 via 1-Phosphatidyl-D-myo-inositol 4,5-bisphosphate/1-Phosphatidyl-1D-myo-inositol 3,4-bisphosphate.
  SLC9A1 activates EZR/RDX/MSN.
  PPP1CC group inhibits MYL2 group by dephosphorylation.
  DIAPH1/DIAPH2 activates PFN4 group (PFN4, PFN3, PFN2, PFN1).
  CXCL12 activates CXCR4.
  CXCR4 activates GNA12/GNA13.
  F2 activates F2R.
  F2R activates GNA12/GNA13.
  INS activates INSRR group (INSRR, EGFR, FGFR1, FGFR2, FGFR3, PDGFRA, PDGFRB).
  INSRR group activates SOS1/SOS2.
  SOS1/SOS2 activates HRAS group (HRAS, KRAS, NRAS, RRAS2, RRAS, MRAS, 102447251 [KRAS]).
  HRAS group activates BRAF/RAF1/MOS, PIK3CA group (PIK3CA, PIK3CD, PIK3CB, PIK3R1, PIK3R3, PIK3R2, 102462482 [PIK3CA_B_D]) and ARHGEF6.
  BRAF/RAF1/MOS phosphorylates MAP2K1/MAP2K2.
  MAP2K1/MAP2K2 phosphorylates MAPK1/MAPK3.
  MAPK1/MAPK3 inhibits ROCK1/ROCK2 by phosphorylation.
  ARHGEF6 activates RAC1/RAC2/RAC3.
  EGF group (EGF, FGF1, FGF2, FGF20, FGF10, FGF16, FGF5, FGF8, FGF7, FGF3, FGF4, FGF6, FGF17, FGF19, FGF23, PDGFA, PDGFB, PDGFD, PDGFC) activates INSRR group.
  FN1 activates ITGA1 group (ITGA1, ITGA2, ITGA3, ITGA4, ITGA5, ITGA6, ITGA7, ITGA8, ITGA9, ITGA10, ITGA11, ITGAV, ITGAL, ITGAE, ITGB1, ITGB2, ITGB3, ITGB4, ITGB5, ITGB6, ITGB7, ITGB8).
  ITGA1 group activates SRC and the complex of CRKL/CRK/102456320 [CRK] + PTK2.
  SRC phosphorylates ARHGAP35.
  ARHGAP35 inhibits RHOA/102458580 [RHOA].
  The complex of CRKL/CRK/102456320 [CRK] + PTK2 activates DOCK1/102459389 [DOCK1].
  DOCK1/102459389 [DOCK1] activates RAC1/RAC2/RAC3.
  Acetylcholine activates BDKRB2 group (BDKRB2, CHRM1, CHRM2, CHRM3, CHRM4, CHRM5).
  BDKRB2 group activates GNG12.
  GNG12 activates FGD3 and PAK1 group.
  FGD3 activates CDC42.
  CDC42 activates PAK1 group, IQGAP1/IQGAP3/IQGAP2, DIAPH3 and WASL.
  DIAPH3 activates BAIAP2.
  BAIAP2 activates ENAH.
  WASL activates ACTR2 group.
  102454442 [KNG]/102454693 [KNG] activates BDKRB2 group.
  C5 group (C5, C6, C7, C8A, C8B, C8G, C9) activates AKT3/AKT1/AKT2.
  AKT3/AKT1/AKT2 activates RGCC/102449434 [RGCC] by phosphorylation.
  RGCC/102449434 [RGCC] activates RHOA/102458580 [RHOA].
  VAV2 group (VAV2, VAV3, VAV1, TIAM1) is linked to PIK3CA group via Phosphatidylinositol-3,4,5-trisphosphate.
  VAV2 group activates RAC1/RAC2/RAC3.
  APC/APC2 activates SPATA13/ARHGEF4.
  SPATA13/ARHGEF4 activates RAC1/RAC2/RAC3.
  ACTB group (ACTB, ACTG1, ACTL8, 102458214 [ACTB_G1], 102458464 [ACTB_G1]) binds ACTR2 group.
  CYRIA/CYRIB/102445639 [CYRI] inhibits RAC1/RAC2/RAC3.
  ACTB group binds CFL2/CFL1, PFN4 group and TMSB4X.
  SSH3/SSH1/SSH2 dephosphorylates CFL2/CFL1.
  MYH11 group (MYH11, MYH9, MYH10, 102447805 [MYH9s]) binds ACTB group and MYL2 group.
  VCL is linked to PIP5K1A group via 1-Phosphatidyl-D-myo-inositol 4,5-bisphosphate/1-Phosphatidyl-1D-myo-inositol 3,4-bisphosphate.
  PIP5K1A group inhibits SCIN/GSN.

[Genes]
  PIP5K1A (102450458): phosphatidylinositol 4-phosphate 5-kinase type-1 alpha [K00889; EC 2.7.1.68]
  PIP5K1C (102455751): LOW QUALITY PROTEIN: phosphatidylinositol 4-phosphate 5-kinase type-1 gamma [K00889; EC 2.7.1.68]
  PIP5K1B (102459615): phosphatidylinositol 4-phosphate 5-kinase type-1 beta isoform X1 [K00889; EC 2.7.1.68]
  MYLK4 (102448460): myosin light chain kinase family member 4 isoform X1 [K00907; EC 2.7.11.18]
  MYLK3 (102458914): myosin light chain kinase 3 isoform X1 [K00907; EC 2.7.11.18]
  MYLK (102461616): myosin light chain kinase, smooth muscle isoform X1 [K00907; EC 2.7.11.18]
  PIP4K2A (102450551): phosphatidylinositol 5-phosphate 4-kinase type-2 alpha [K00920; EC 2.7.1.149]
  PIP4K2C (102457752): phosphatidylinositol 5-phosphate 4-kinase type-2 gamma-like [K00920; EC 2.7.1.149]
  PIP4K2B (102461001): phosphatidylinositol 5-phosphate 4-kinase type-2 beta [K00920; EC 2.7.1.149]
  PIKFYVE (102459996): 1-phosphatidylinositol 3-phosphate 5-kinase [K00921; EC 2.7.1.150]
  PIK3CA (102448624): LOW QUALITY PROTEIN: phosphatidylinositol 4,5-bisphosphate 3-kinase catalytic subunit alpha isoform [K00922; EC 2.7.1.153]
  PIK3CD (102459577): phosphatidylinositol 4,5-bisphosphate 3-kinase catalytic subunit delta isoform [K00922; EC 2.7.1.153]
  PIK3CB (102461096): phosphatidylinositol 4,5-bisphosphate 3-kinase catalytic subunit beta isoform isoform X1 [K00922; EC 2.7.1.153]
  102462482: phosphatidylinositol 4,5-bisphosphate 3-kinase catalytic subunit alpha isoform-like [K00922; EC 2.7.1.153]
  F2 (102449827): prothrombin [K01313; EC 3.4.21.5]
  APC (102462387): LOW QUALITY PROTEIN: adenomatous polyposis coli protein [K02085]
  APC2 (102463006): LOW QUALITY PROTEIN: adenomatous polyposis coli protein 2 [K02085]
  PIK3R1 (102449585): phosphatidylinositol 3-kinase regulatory subunit alpha isoform X1 [K02649]
  PIK3R3 (102457516): phosphatidylinositol 3-kinase regulatory subunit gamma [K02649]
  PIK3R2 (102462122): phosphoinositide-3-kinase regulatory subunit alpha/beta/delta [K02649]
  HRAS (102457627): GTPase HRas isoform X1 [K02833]
  SOS1 (102453319): son of sevenless homolog 1 [K03099]
  SOS2 (102458741): son of sevenless homolog 2 [K03099]
  102454442: T-kininogen 1 [K03898]
  102454693: kininogen-2-like [K03898]
  F2R (102462418): coagulation factor II (thrombin) receptor [K03914]
  BDKRB2 (102460294): bradykinin receptor B2 [K03916]
  C5 (102462992): complement component 5 [K03994]
  C6 (102445298): complement component 6 [K03995]
  C7 (102444901): complement component 7 [K03996]
  C8A (102453101): complement component 8 subunit alpha [K03997]
  C8B (102453356): complement component 8 subunit beta [K03998]
  C8G (102450675): complement component 8 subunit gamma [K03999]
  C9 (102463794): complement component 9 [K04000]
  CHRM1 (102460077): muscarinic acetylcholine receptor M1 [K04129]
  CHRM2 (102445606): muscarinic acetylcholine receptor M2 [K04130]
  CHRM3 (102460499): muscarinic acetylcholine receptor M3 [K04131]
  CHRM4 (102447244): muscarinic acetylcholine receptor M4 [K04132]
  CHRM5 (102453097): muscarinic acetylcholine receptor M5 [K04133]
  CXCR4 (102450615): C-X-C chemokine receptor type 4 [K04189]
  LPAR4 (102445780): lysophosphatidic acid receptor 4 [K04275]
  LPAR1 (102445645): lysophosphatidic acid receptor 1 [K04289]
  102453320: lysophosphatidic acid receptor 1-B-like [K04289]
  LPAR2 (102447107): lysophosphatidic acid receptor 2 [K04291]
  GNA12 (102445616): guanine nucleotide-binding protein subunit alpha-12 [K04346]
  GNG12 (102449936): guanine nucleotide-binding protein G(I)/G(S)/G(O) subunit gamma-12 [K04347]
  EGF (102453328): pro-epidermal growth factor isoform X1 [K04357]
  FGF20 (102448824): fibroblast growth factor 20 [K04358]
  FGF10 (102450143): fibroblast growth factor 10 precursor [K04358]
  FGF16 (102450997): fibroblast growth factor 16 isoform X2 [K04358]
  FGF5 (102451693): fibroblast growth factor 5 isoform X1 [K04358]
  FGF8 (102452666): fibroblast growth factor 8 isoform X1 [K04358]
  FGF7 (102454096): fibroblast growth factor 7 isoform X1 [K04358]
  FGF3 (102456820): fibroblast growth factor 3 [K04358]
  FGF4 (102457231): fibroblast growth factor 4 [K04358]
  FGF6 (102462016): fibroblast growth factor 6 [K04358]
  FGF17 (102462557): fibroblast growth factor 17 isoform X1 [K04358]
  PDGFA (102453111): platelet-derived growth factor subunit A isoform X1 [K04359]
  EGFR (102443405): epidermal growth factor receptor isoform X2 [K04361; EC 2.7.10.1]
  FGFR1 (102461506): fibroblast growth factor receptor 1 isoform X1 [K04362; EC 2.7.10.1]
  PDGFRA (102443708): platelet-derived growth factor receptor alpha [K04363; EC 2.7.10.1]
  BRAF (102448997): serine/threonine-protein kinase B-raf isoform X3 [K04365; EC 2.7.11.1]
  RAF1 (102458748): RAF proto-oncogene serine/threonine-protein kinase isoform X1 [K04366; EC 2.7.11.1]
  MOS (102446527): proto-oncogene serine/threonine-protein kinase mos [K04367; EC 2.7.11.1]
  MAP2K1 (102443595): dual specificity mitogen-activated protein kinase kinase 1 isoform X1 [K04368; EC 2.7.12.2]
  MAP2K2 (102457075): dual specificity mitogen-activated protein kinase kinase 2 [K04369; EC 2.7.12.2]
  MAPK1 (102453948): mitogen-activated protein kinase 1 [K04371; EC 2.7.11.24]
  MAPK3 (142825561): mitogen-activated protein kinase 3 [K04371; EC 2.7.11.24]
  RAC1 (102455188): ras-related C3 botulinum toxin substrate 1 [K04392]
  CDC42 (102447391): cell division control protein 42 homolog isoform X1 [K04393]
  PAK1 (102457223): serine/threonine-protein kinase PAK 1 [K04409; EC 2.7.11.1]
  PAK2 (102452394): serine/threonine-protein kinase PAK 2 [K04410; EC 2.7.11.1]
  CRKL (102445892): crk-like protein [K04438]
  102456320: C-crk adapter molecule crk [K04438]
  CRK (102457830): adapter molecule crk isoform X1 [K04438]
  AKT3 (102448379): RAC-gamma serine/threonine-protein kinase isoform X1 [K04456; EC 2.7.11.1]
  AKT1 (102453850): RAC-alpha serine/threonine-protein kinase [K04456; EC 2.7.11.1]
  AKT2 (106732780): RAC-beta serine/threonine-protein kinase [K04456; EC 2.7.11.1]
  RHOA (102443561): transforming protein RhoA isoform X1 [K04513]
  102458580: ras-like GTP-binding protein rhoA isoform X1 [K04513]
  ROCK1 (102463968): rho-associated protein kinase 1 isoform X3 [K04514; EC 2.7.11.39]
  INS (102445198): insulin [K04526]
  GNA13 (102458860): guanine nucleotide-binding protein subunit alpha-13 [K04639]
  INSRR (102456432): insulin receptor-related protein [K05086; EC 2.7.10.1]
  PDGFRB (102460895): platelet-derived growth factor receptor beta isoform X2 [K05089; EC 2.7.10.1]
  FGFR2 (102443772): fibroblast growth factor receptor 2 isoform X1 [K05093; EC 2.7.10.1]
  FGFR3 (102444715): fibroblast growth factor receptor 3 isoform X1 [K05094; EC 2.7.10.1]
  PDGFD (102445898): platelet-derived growth factor D isoform X1 [K05450]
  PDGFC (102452310): platelet-derived growth factor C isoform X1 [K05450]
  BAIAP2 (102451417): brain-specific angiogenesis inhibitor 1-associated protein 2 [K05627]
  ACTB (102451064): actin, cytoplasmic 1 [K05692]
  ACTG1 (102453465): actin, cytoplasmic 2 [K05692]
  ACTL8 (102457924): LOW QUALITY PROTEIN: actin-like protein 8 [K05692]
  102458214: actin, cytoplasmic type 5 isoform X2 [K05692]
  102458464: actin, cytoplasmic type 5 [K05692]
  ACTN4 (102451042): alpha-actinin-4 isoform X1 [K05699]
  ACTN1 (102453609): alpha-actinin-1 isoform X3 [K05699]
  VCL (102456647): LOW QUALITY PROTEIN: vinculin [K05700]
  SRC (102462669): proto-oncogene tyrosine-protein kinase Src isoform X1 [K05704; EC 2.7.10.2]
  FN1 (102450093): fibronectin isoform X2 [K05717]
  ITGAL (102448841): integrin alpha-L [K05718]
  ITGB1 (102452555): integrin beta-1 isoform X2 [K05719]
  FGD3 (102444152): FYVE, RhoGEF and PH domain containing 3 [K05722]
  PTK2 (102453077): focal adhesion kinase 1 isoform X3 [K05725; EC 2.7.10.2]
  ARHGEF6 (102461283): rho guanine nucleotide exchange factor 6 isoform X2 [K05729]
  VAV2 (102445163): guanine nucleotide exchange factor VAV [K05730]
  VAV3 (102458824): guanine nucleotide exchange factor VAV [K05730]
  VAV1 (102462291): guanine nucleotide exchange factor VAV [K05730]
  TIAM1 (102446695): T-lymphoma invasion and metastasis-inducing protein 1 [K05731]
  ARHGAP35 (102456198): rho GTPase-activating protein 35 [K05732]
  PAK3 (102455282): serine/threonine-protein kinase PAK 3 [K05733; EC 2.7.11.1]
  PAK4 (102456757): serine/threonine-protein kinase PAK 4 [K05734; EC 2.7.11.1]
  PAK6 (102460525): serine/threonine-protein kinase PAK 6 [K05735; EC 2.7.11.1]
  PAK5 (102456678): serine/threonine-protein kinase PAK 5 isoform X2 [K05736; EC 2.7.11.1]
  GIT1 (102448529): G protein-coupled receptor kinase interactor 1 [K05737]
  DIAPH1 (102447135): diaphanous 1 [K05740]
  DIAPH2 (102451814): diaphanous 2 [K05741]
  SLC9A1 (102447706): solute carrier family 9 (sodium/hydrogen exchanger), member 1 [K05742]
  LIMK1 (102456673): LIM domain kinase 1-like [K05743; EC 2.7.11.1]
  LIMK2 (102445206): LOW QUALITY PROTEIN: LIM domain kinase 2 [K05744; EC 2.7.11.1]
  DIAPH3 (102462391): diaphanous 3 [K05745]
  ENAH (102454611): enabled [K05746]
  WASF2 (102459291): WAS protein family, member 2 [K05748]
  CYFIP1 (102451389): cytoplasmic FMR1-interacting protein 1 isoform X2 [K05749]
  CYFIP2 (102459535): cytoplasmic FMR1-interacting protein 2 [K05749]
  NCKAP1L (102445681): nck-associated protein 1-like [K05750]
  NCKAP1 (102454882): nck-associated protein 1 isoform X1 [K05750]
  ABI2 (102460055): abl interactor 2 [K05751]
  142830980: chromosome 3 open reading frame 10 [K05752]
  WASF1 (102459711): WAS protein family, member 1 [K05753]
  ARPC5 (102451910): actin-related protein 2/3 complex subunit 5 [K05754]
  ARPC5L (102458962): actin-related protein 2/3 complex subunit 5-like protein [K05754]
  ARPC4 (102451927): actin-related protein 2/3 complex subunit 4 [K05755]
  ARPC3 (102461123): actin-related protein 2/3 complex subunit 3 [K05756]
  ARPC1A (102452345): actin-related protein 2/3 complex subunit 1A [K05757]
  ARPC1B (102452779): LOW QUALITY PROTEIN: actin-related protein 2/3 complex subunit 1B [K05757]
  ARPC2 (102451951): LOW QUALITY PROTEIN: actin-related protein 2/3 complex subunit 2 [K05758]
  PFN4 (102452372): profilin-4 [K05759]
  PFN3 (102456768): LOW QUALITY PROTEIN: profilin-3 [K05759]
  PFN2 (102460168): profilin-2 [K05759]
  PFN1 (102460555): profilin-1 [K05759]
  PXN (102461963): paxillin [K05760]
  RDX (102454871): radixin [K05762]
  MSN (102462316): moesin isoform X1 [K05763]
  TMSB4X (102445810): thymosin, beta 4 [K05764]
  CFL2 (102455301): cofilin-2 isoform X1 [K05765]
  CFL1 (102459325): cofilin-1 [K05765]
  SSH3 (102445125): protein phosphatase Slingshot homolog 3 [K05766; EC 3.1.3.16, 3.1.3.48]
  SSH1 (102455841): protein phosphatase Slingshot homolog 1 isoform X2 [K05766; EC 3.1.3.16, 3.1.3.48]
  SSH2 (102458485): protein phosphatase Slingshot homolog 2 [K05766; EC 3.1.3.16, 3.1.3.48]
  IQGAP3 (102458413): LOW QUALITY PROTEIN: ras GTPase-activating-like protein IQGAP3 [K05767]
  IQGAP2 (102461710): ras GTPase-activating-like protein IQGAP1 isoform X1 [K05767]
  SCIN (102444801): adseverin isoform X1 [K05768]
  GSN (102460677): gelsolin isoform X2 [K05768]
  SPATA13 (102449106): spermatogenesis-associated protein 13 isoform X1 [K05769]
  ARHGEF4 (102450331): rho guanine nucleotide exchange factor 4 isoform X1 [K05769]
  102449920: serine/threonine-protein phosphatase PP1-gamma catalytic subunit B [K06269; EC 3.1.3.16]
  PPP1CC (102450584): serine/threonine-protein phosphatase PP1-gamma catalytic subunit [K06269; EC 3.1.3.16]
  PPP1CA (102463695): serine/threonine-protein phosphatase PP1-alpha catalytic subunit [K06269; EC 3.1.3.16]
  PPP1CB (102463789): serine/threonine-protein phosphatase PP1-beta catalytic subunit isoform X1 [K06269; EC 3.1.3.16]
  PPP1R12A (102460329): protein phosphatase 1 regulatory subunit 12A [K06270]
  ITGB2 (102455278): integrin beta-2 [K06464]
  ITGA1 (102452547): integrin alpha-1 isoform X1 [K06480]
  ITGA2 (102452981): integrin alpha-2 isoform X1 [K06481]
  ITGA3 (106731803): integrin alpha 3 [K06482]
  ITGA4 (102452735): integrin alpha-4 [K06483]
  ITGA5 (102445917): integrin alpha-5 [K06484]
  ITGA6 (102463367): integrin alpha-6 isoform X1 [K06485]
  ITGAV (102458254): integrin alpha-V [K06487]
  ITGB3 (102444998): LOW QUALITY PROTEIN: integrin beta-3 [K06493]
  ITGAE (102459695): integrin alpha E [K06524]
  ITGB4 (102445383): integrin beta-4 isoform X1 [K06525]
  ITGA7 (102452166): integrin alpha-7 [K06583]
  ITGA8 (102455225): integrin alpha 8 [K06584]
  ITGA9 (102445814): integrin alpha 9 [K06585]
  ITGA10 (102445307): integrin alpha 10 [K06586]
  ITGA11 (102459585): integrin alpha 11 [K06587]
  ITGB5 (102460733): integrin beta-5 isoform X1 [K06588]
  ITGB6 (102456822): integrin beta-6 isoform X1 [K06589]
  ITGB7 (102459674): integrin beta-7 [K06590]
  ITGB8 (102448463): integrin beta-8 isoform X2 [K06591]
  ARHGEF12 (102463682): rho guanine nucleotide exchange factor 12 isoform X1 [K07532]
  102447251: LOW QUALITY PROTEIN: GTPase KRas-like [K07827]
  KRAS (102450646): GTPase KRas isoform X4 [K07827]
  NRAS (102447991): GTPase NRas [K07828]
  RRAS2 (102448013): ras-related protein R-Ras2 [K07830]
  RRAS (106731841): ras-related protein R-Ras isoform X1 [K07830]
  MRAS (102449741): ras-related protein M-Ras [K07831]
  RAC2 (102457520): ras-related C3 botulinum toxin substrate 2 [K07860]
  RAC3 (102455375): ras-related C3 botulinum toxin substrate 3 isoform X2 [K07861]
  EZR (102462644): ezrin [K08007]
  LPAR5 (102456044): lysophosphatidic acid receptor 5 [K08390]
  CXCL12 (102444738): C-X-C motif chemokine 12 [K10031]
  MYL2 (102449621): myosin regulatory light chain 2, ventricular/cardiac muscle isoform [K10351]
  MYH11 (102445883): LOW QUALITY PROTEIN: myosin-11 [K10352]
  102447805: myosin heavy chain 9/10/11/14 [K10352]
  MYH9 (102448129): myosin-9 [K10352]
  MYH10 (102451385): myosin-10 isoform X2 [K10352]
  PPP1R12B (102450232): protein phosphatase 1 regulatory subunit 12B [K12329]
  MYL5 (102457241): myosin light chain 5 [K12753]
  MYL7 (102457458): myosin regulatory light chain 2, atrial isoform [K12754]
  MYL9 (102445169): myosin regulatory light polypeptide 9 [K12755]
  MYL10 (102456345): myosin regulatory light chain 10 [K12756]
  102457934: myosin regulatory light chain 2, smooth muscle minor isoform-like isoform X2 [K12757]
  102459140: myosin regulatory light polypeptide 9 [K12757]
  MYL11 (102457840): myosin regulatory light chain 2, skeletal muscle isoform [K12758]
  DOCK1 (102452082): dedicator of cytokinesis protein 1 isoform X1 [K13708]
  102459389: dedicator of cytokinesis protein 1 [K13708]
  ARHGEF7 (102446571): rho guanine nucleotide exchange factor 7 isoform X1 [K13710]
  IQGAP1 (102458593): ras GTPase-activating-like protein IQGAP1 [K16848]
  ACTR2 (102445782): actin-related protein 2 isoform X1 [K17260]
  102461661: actin-related protein 2-B-like [K17260]
  PDGFB (102451145): platelet-derived growth factor subunit B [K17386]
  ROCK2 (102457091): rho-associated protein kinase 2 isoform X2 [K17388; EC 2.7.11.39]
  FGF1 (102452758): fibroblast growth factor 1 [K18496]
  FGF2 (102444616): fibroblast growth factor 2 [K18497]
  ACTR3B (102444473): actin-related protein 3B isoform X1 [K18584]
  ACTR3 (102449984): actin-related protein 3 [K18584]
  FGF23 (102443661): fibroblast growth factor 23 [K22428]
  FGF19 (102457483): fibroblast growth factor 19 [K22603]
  WASL (102458122): neural Wiskott-Aldrich syndrome protein isoform X2 [K23612]
  RGCC (102443826): regulator of cell cycle RGCC [K26108]
  102449434: regulator of cell cycle RGCC [K26108]
  CYRIA (102443384): CYFIP-related Rac1 interactor [K27976]
  102445639: CYFIP-related Rac1 interactor [K27976]
  CYRIB (102462270): CYFIP-related Rac1 interactor [K27976]
